Zeatin biosynthesis in Torulaspora delbrueckii
Subsystem of Path2Models BMID000000142483, a genome-scale metabolic model of Torulaspora delbrueckii. It holds 1 reaction and 1 gene.
The model assigns no subsystems; reactions are grouped by the KEGG pathway of their KEGG reaction, so a group may be only a fragment of its pathway. Arrows are two-way because the pipeline did not curate directions.

- Dimethylallyl diphosphate + polynucleotide <-> diphosphate(3-) + tRNA containing 6-isopentenyladenosine in the intracellular. delta2-isopentenyl-diphosphate:tRNA isopentenyltransferase (EC 2.5.1.75, 2.5.1.8), encoded by MOD5 [TDEL_0B03840].